Organism: Avena sativa

Inferred computationally, by protein orthology, from the curated rice pathway; names of forms and residue numbers follow that pathway's proteins.

Steps (the source gives no order):

Reaction 1: Expression of CINV1
Outputs: Homologues of CINV1
Location: cytosol
Where:
  Homologues of CINV1 = any of AVESA.00001b.r3.6Dg0001361, AVESA.00001b.r3.6Cg0000669, AVESA.00001b.r3.6Ag0001682

Reaction 2: Expression of DGL1
Outputs: Homologues of DGL1
Location: nucleoplasm
Where:
  Homologues of DGL1 = any of AVESA.00001b.r3.2Cg0001103, AVESA.00001b.r3.2Ag0000439, AVESA.00001b.r3.2Dg0002987

Reaction 3: Expression of EL5
Outputs: Homologues of EL5
Location: plasma membrane
Where:
  Homologues of EL5 = any of AVESA.00001b.r3.6Ag0001636, AVESA.00001b.r3.6Ag0001635, AVESA.00001b.r3.6Cg0000627, AVESA.00001b.r3.6Dg0001315

Reaction 4: Expression of GATB
Outputs: Homologues of GATB
Location: mitochondrial matrix
Where:
  Homologues of GATB = any of AVESA.00001b.r3.1Ag0000160, AVESA.00001b.r3.1Cg0000584, AVESA.00001b.r3.1Dg0000134, AVESA.00001b.r3.2Dg0003348, AVESA.00001b.r3.2Ag0000789

Reaction 5: Expression of GLU3
Outputs: Homologues of GLU3
Location: plasma membrane
Where:
  Homologues of GLU3 = any of AVESA.00001b.r3.2Cg0002204, AVESA.00001b.r3.2Dg0001411, AVESA.00001b.r3.2Ag0001490

Reaction 6: Expression of GNA1
Outputs: AVESA.00001b.r3.5Dg0002295
Location: cytosol

Reaction 7: Expression of MOGS
Outputs: Homologues of MOGS
Location: endoplasmic reticulum membrane
Where:
  Homologues of MOGS = any of AVESA.00001b.r3.4Dg0003545, AVESA.00001b.r3.4Ag0003416, AVESA.00001b.r3.4Dg0002968

Reaction 8: Expression of SHB
Outputs: Homologues of SHB
Location: nucleoplasm
Where:
  Homologues of SHB = any of AVESA.00001b.r3.1Ag0001241, AVESA.00001b.r3.1Dg0001255, AVESA.00001b.r3.1Ag0002757

Reaction 9: Expression of SPR1
Outputs: Homologues of SPR1
Location: mitochondrion
Where:
  Homologues of SPR1 = any of AVESA.00001b.r3.4Dg0003406, AVESA.00001b.r3.4Dg0002830, AVESA.00001b.r3.4Ag0003282

Reaction 10: Expression of TOP1
Outputs: Homologues of TOP1
Location: nucleoplasm
Where:
  Homologues of TOP1 = any of AVESA.00001b.r3.7Cg0002455, AVESA.00001b.r3.7Ag0002382, AVESA.00001b.r3.7Dg0001376

Reaction 11: Expression of ORC3
Outputs: Homologues of ORC3
Location: nucleoplasm
Where:
  Homologues of ORC3 = any of AVESA.00001b.r3.1Dg0003093, AVESA.00001b.r3.4Cg0003747, AVESA.00001b.r3.5Ag0000075

Reaction 12: Proteosomal degradation of IAA13
Inputs: Homologues of OsIAA13
Location: nucleoplasm
Where:
  Homologues of OsIAA13 = any of AVESA.00001b.r3.4Dg0001821, AVESA.00001b.r3.4Ag0001484

Participating genes (36): AVESA.00001b.r3.1Ag0000160, AVESA.00001b.r3.1Ag0001241, AVESA.00001b.r3.1Ag0002757, AVESA.00001b.r3.1Cg0000584, AVESA.00001b.r3.1Dg0000134, AVESA.00001b.r3.1Dg0001255, AVESA.00001b.r3.1Dg0003093, AVESA.00001b.r3.2Ag0000439, AVESA.00001b.r3.2Ag0000789, AVESA.00001b.r3.2Ag0001490, AVESA.00001b.r3.2Cg0001103, AVESA.00001b.r3.2Cg0002204, AVESA.00001b.r3.2Dg0001411, AVESA.00001b.r3.2Dg0002987, AVESA.00001b.r3.2Dg0003348, AVESA.00001b.r3.4Ag0001484, AVESA.00001b.r3.4Ag0003282, AVESA.00001b.r3.4Ag0003416, AVESA.00001b.r3.4Cg0003747, AVESA.00001b.r3.4Dg0001821, AVESA.00001b.r3.4Dg0002830, AVESA.00001b.r3.4Dg0002968, AVESA.00001b.r3.4Dg0003406, AVESA.00001b.r3.4Dg0003545, AVESA.00001b.r3.5Ag0000075, AVESA.00001b.r3.5Dg0002295, AVESA.00001b.r3.6Ag0001635, AVESA.00001b.r3.6Ag0001636, AVESA.00001b.r3.6Ag0001682, AVESA.00001b.r3.6Cg0000627, AVESA.00001b.r3.6Cg0000669, AVESA.00001b.r3.6Dg0001315, AVESA.00001b.r3.6Dg0001361, AVESA.00001b.r3.7Ag0002382, AVESA.00001b.r3.7Cg0002455, AVESA.00001b.r3.7Dg0001376

These steps make up the pathway: Primary root development
Plant Reactome R-ASA-9030654; GO: primary root development (GO:0080022)

Part of: Root structure development